Myo-inositol biosynthesis in Pomacea canaliculata

Class: Polyol metabolism. Proteins placed by automatic annotation (unreviewed entries).

Sub-pathway: myo-inositol from D-glucose 6-phosphate
Step 1 of 2: inositol-3-phosphate synthase (EC 5.5.1.4). Genes: C0Q70_04864 (A0A2T7PJJ6), C0Q70_04866 (A0A2T7PJL8)
  D-glucose 6-phosphate = 1D-myo-inositol 3-phosphate [RHEA:10716]
Step 2 of 2: inositol-phosphate phosphatase (EC 3.1.3.25). Genes: C0Q70_18557 (A0A2T7NGU5)
  a myo-inositol phosphate + H2O = myo-inositol + phosphate [RHEA:24056]
